Kluyveromyces_marxianus (Yeast-Species-GEMs, models): Glycerophospholipid metabolism (part 4 of 5)
Organism: Kluyveromyces marxianus
560 reactions and 39 genes.

- monolysocardiolipin (1-16:0, 2-18:1, 4-16:1) + phosphatidylcholine (1-16:1, 2-18:1) ⇌ cardiolipin (1-16:0, 2-18:1, 3-18:1, 4-16:1) + 1-acylglycerophosphocholine (16:1) in the mitochondrial membrane. MLCL (1-16:0, 2-18:1, 4-16:1):PC (1-16:1, 2-18:1) acyltransferase, mitochondrial membrane (EC 2.3.1.23), encoded by TAZ1 [W0TJ01_KLUMD].
- monolysocardiolipin (1-16:0, 2-18:1, 4-16:1) + phosphatidylcholine (1-18:0, 2-18:1) ⇌ cardiolipin (1-16:0, 2-18:1, 3-18:1, 4-16:1) + 1-acylglycerophosphocholine (18:0) in the mitochondrial membrane. MLCL (1-16:0, 2-18:1, 4-16:1):PC (1-18:0, 2-18:1) acyltransferase, mitochondrial membrane (EC 2.3.1.23), encoded by TAZ1 [W0TJ01_KLUMD].
- monolysocardiolipin (1-16:0, 2-18:1, 4-18:1) + phosphatidylcholine (1-18:0, 2-16:1) ⇌ cardiolipin (1-16:0, 2-18:1, 3-16:1, 4-18:1) + 1-acylglycerophosphocholine (18:0) in the mitochondrial membrane. MLCL (1-16:0, 2-18:1, 4-18:1):PC (1-18:0, 2-16:1) acyltransferase, mitochondrial membrane (EC 2.3.1.23), encoded by TAZ1 [W0TJ01_KLUMD].
- H2O + cardiolipin (1-16:0, 2-18:1, 3-16:1, 4-18:1) → H+ + palmitate + monolysocardiolipin (2-18:1, 3-16:1, 4-18:1) in the mitochondrial membrane. CL (1-16:0, 2-18:1, 3-16:1, 4-18:1) phospholipase (1-position), mitochondrial membrane (EC 3.5.1.-), encoded by CLD1 [W0TBC3_KLUMD].
- monolysocardiolipin (2-18:1, 3-16:1, 4-18:1) + phosphatidylcholine (1-16:1, 2-18:1) ⇌ 1-acylglycerophosphocholine (16:1) + cardiolipin (1-18:1, 2-18:1, 3-16:1, 4-18:1) in the mitochondrial membrane. MLCL (2-18:1, 3-16:1, 4-18:1):PC (1-16:1, 2-18:1) acyltransferase, mitochondrial membrane (EC 2.3.1.23), encoded by TAZ1 [W0TJ01_KLUMD].
- monolysocardiolipin (2-18:1, 3-16:0, 4-18:1) + phosphatidylcholine (1-16:1, 2-18:1) ⇌ 1-acylglycerophosphocholine (16:1) + cardiolipin (1-18:1, 2-18:1, 3-16:0, 4-18:1) in the mitochondrial membrane. MLCL (2-18:1, 3-16:0, 4-18:1):PC (1-16:1, 2-18:1) acyltransferase, mitochondrial membrane (EC 2.3.1.23), encoded by TAZ1 [W0TJ01_KLUMD].
- monolysocardiolipin (1-16:0, 2-16:1, 4-18:1) + phosphatidylcholine (1-16:1, 2-18:1) ⇌ 1-acylglycerophosphocholine (16:1) + cardiolipin (1-16:0, 2-16:1, 3-18:1, 4-18:1) in the mitochondrial membrane. MLCL (1-16:0, 2-16:1, 4-18:1):PC (1-16:1, 2-18:1) acyltransferase, mitochondrial membrane (EC 2.3.1.23), encoded by TAZ1 [W0TJ01_KLUMD].
- monolysocardiolipin (1-16:1, 2-16:1, 4-18:1) + phosphatidylcholine (1-16:1, 2-18:1) ⇌ 1-acylglycerophosphocholine (16:1) + cardiolipin (1-16:1, 2-16:1, 3-18:1, 4-18:1) in the mitochondrial membrane. MLCL (1-16:1, 2-16:1, 4-18:1):PC (1-16:1, 2-18:1) acyltransferase, mitochondrial membrane (EC 2.3.1.23), encoded by TAZ1 [W0TJ01_KLUMD].
- monolysocardiolipin (1-18:0, 2-16:1, 4-18:1) + phosphatidylcholine (1-16:1, 2-18:1) ⇌ 1-acylglycerophosphocholine (16:1) + cardiolipin (1-18:0, 2-16:1, 3-18:1, 4-18:1) in the mitochondrial membrane. MLCL (1-18:0, 2-16:1, 4-18:1):PC (1-16:1, 2-18:1) acyltransferase, mitochondrial membrane (EC 2.3.1.23), encoded by TAZ1 [W0TJ01_KLUMD].
- monolysocardiolipin (1-18:1, 2-16:1, 4-18:1) + phosphatidylcholine (1-16:1, 2-18:1) ⇌ 1-acylglycerophosphocholine (16:1) + cardiolipin (1-18:1, 2-16:1, 3-18:1, 4-18:1) in the mitochondrial membrane. MLCL (1-18:1, 2-16:1, 4-18:1):PC (1-16:1, 2-18:1) acyltransferase, mitochondrial membrane (EC 2.3.1.23), encoded by TAZ1 [W0TJ01_KLUMD].
- monolysocardiolipin (1-16:0, 2-18:1, 4-18:1) + phosphatidylcholine (1-16:1, 2-16:1) ⇌ cardiolipin (1-16:0, 2-18:1, 3-16:1, 4-18:1) + 1-acylglycerophosphocholine (16:1) in the mitochondrial membrane. MLCL (1-16:0, 2-18:1, 4-18:1):PC (1-16:1, 2-16:1) acyltransferase, mitochondrial membrane (EC 2.3.1.23), encoded by TAZ1 [W0TJ01_KLUMD].
- monolysocardiolipin (1-16:0, 2-18:1, 4-18:1) + phosphatidylcholine (1-16:0, 2-16:1) ⇌ cardiolipin (1-16:0, 2-18:1, 3-16:1, 4-18:1) + 1-acylglycerophosphocholine (16:0) in the mitochondrial membrane. MLCL (1-16:0, 2-18:1, 4-18:1):PC (1-16:0, 2-16:1) acyltransferase, mitochondrial membrane (EC 2.3.1.23), encoded by TAZ1 [W0TJ01_KLUMD].
- monolysocardiolipin (1-16:0, 2-18:1, 4-18:1) + phosphatidylcholine (1-18:1, 2-16:1) ⇌ cardiolipin (1-16:0, 2-18:1, 3-16:1, 4-18:1) + 1-acylglycerophosphocholine (18:1) in the mitochondrial membrane. MLCL (1-16:0, 2-18:1, 4-18:1):PC (1-18:1, 2-16:1) acyltransferase, mitochondrial membrane (EC 2.3.1.23), encoded by TAZ1 [W0TJ01_KLUMD].
- monolysocardiolipin (1-16:0, 2-18:1, 4-18:1) + phosphatidylcholine (1-18:1, 2-18:1) ⇌ 1-acylglycerophosphocholine (18:1) + cardiolipin (1-16:0, 2-18:1, 3-18:1, 4-18:1) in the mitochondrial membrane. MLCL (1-16:0, 2-18:1, 4-18:1):PC (1-18:1, 2-18:1) acyltransferase, mitochondrial membrane (EC 2.3.1.23), encoded by TAZ1 [W0TJ01_KLUMD].
- monolysocardiolipin (1-16:1, 2-18:1, 4-18:1) + phosphatidylcholine (1-18:1, 2-18:1) ⇌ 1-acylglycerophosphocholine (18:1) + cardiolipin (1-16:1, 2-18:1, 3-18:1, 4-18:1) in the mitochondrial membrane. MLCL (1-16:1, 2-18:1, 4-18:1):PC (1-18:1, 2-18:1) acyltransferase, mitochondrial membrane (EC 2.3.1.23), encoded by TAZ1 [W0TJ01_KLUMD].
- monolysocardiolipin (1-16:1, 2-18:1, 4-18:1) + phosphatidylcholine (1-16:0, 2-18:1) ⇌ 1-acylglycerophosphocholine (16:0) + cardiolipin (1-16:1, 2-18:1, 3-18:1, 4-18:1) in the mitochondrial membrane. MLCL (1-16:1, 2-18:1, 4-18:1):PC (1-16:0, 2-18:1) acyltransferase, mitochondrial membrane (EC 2.3.1.23), encoded by TAZ1 [W0TJ01_KLUMD].
- monolysocardiolipin (1-16:0, 2-18:1, 4-18:1) + phosphatidylcholine (1-16:0, 2-18:1) ⇌ 1-acylglycerophosphocholine (16:0) + cardiolipin (1-16:0, 2-18:1, 3-18:1, 4-18:1) in the mitochondrial membrane. MLCL (1-16:0, 2-18:1, 4-18:1):PC (1-16:0, 2-18:1) acyltransferase, mitochondrial membrane (EC 2.3.1.23), encoded by TAZ1 [W0TJ01_KLUMD].
- monolysocardiolipin (1-16:0, 2-18:1, 4-18:1) + phosphatidylcholine (1-16:1, 2-18:1) ⇌ 1-acylglycerophosphocholine (16:1) + cardiolipin (1-16:0, 2-18:1, 3-18:1, 4-18:1) in the mitochondrial membrane. MLCL (1-16:0, 2-18:1, 4-18:1):PC (1-16:1, 2-18:1) acyltransferase, mitochondrial membrane (EC 2.3.1.23), encoded by TAZ1 [W0TJ01_KLUMD].
- monolysocardiolipin (1-16:1, 2-18:1, 4-18:1) + phosphatidylcholine (1-16:1, 2-18:1) ⇌ 1-acylglycerophosphocholine (16:1) + cardiolipin (1-16:1, 2-18:1, 3-18:1, 4-18:1) in the mitochondrial membrane. MLCL (1-16:1, 2-18:1, 4-18:1):PC (1-16:1, 2-18:1) acyltransferase, mitochondrial membrane (EC 2.3.1.23), encoded by TAZ1 [W0TJ01_KLUMD].
- monolysocardiolipin (1-16:1, 2-18:1, 4-18:1) + phosphatidylcholine (1-18:0, 2-18:1) ⇌ 1-acylglycerophosphocholine (18:0) + cardiolipin (1-16:1, 2-18:1, 3-18:1, 4-18:1) in the mitochondrial membrane. MLCL (1-16:1, 2-18:1, 4-18:1):PC (1-18:0, 2-18:1) acyltransferase, mitochondrial membrane (EC 2.3.1.23), encoded by TAZ1 [W0TJ01_KLUMD].
- monolysocardiolipin (1-16:0, 2-18:1, 4-18:1) + phosphatidylcholine (1-18:0, 2-18:1) ⇌ 1-acylglycerophosphocholine (18:0) + cardiolipin (1-16:0, 2-18:1, 3-18:1, 4-18:1) in the mitochondrial membrane. MLCL (1-16:0, 2-18:1, 4-18:1):PC (1-18:0, 2-18:1) acyltransferase, mitochondrial membrane (EC 2.3.1.23), encoded by TAZ1 [W0TJ01_KLUMD].
- H2O + cardiolipin (1-16:0, 2-16:1, 3-16:0, 4-16:1) → H+ + palmitate + monolysocardiolipin (1-16:0, 2-16:1, 4-16:1) in the mitochondrial membrane. CL (1-16:0, 2-16:1, 3-16:0, 4-16:1) phospholipase (3-position), mitochondrial membrane (EC 3.5.1.-), encoded by CLD1 [W0TBC3_KLUMD].
- CDP-diacylglycerol (1-16:1, 2-16:1) + phosphatidylglycerol (1-16:0, 2-16:1) → H+ + CMP + cardiolipin (1-16:1, 2-16:1, 3-16:0, 4-16:1) in the mitochondrial membrane. CL synthase (1-16:1, 2-16:1, 3-16:0, 4-16:1), mitochondrial membrane (EC 2.7.8.41), encoded by CRD1 [W0TG99_KLUMD].
- CDP-diacylglycerol (1-18:0, 2-16:1) + phosphatidylglycerol (1-16:0, 2-16:1) → H+ + CMP + cardiolipin (1-18:0, 2-16:1, 3-16:0, 4-16:1) in the mitochondrial membrane. CL synthase (1-18:0, 2-16:1, 3-16:0, 4-16:1), mitochondrial membrane (EC 2.7.8.41), encoded by CRD1 [W0TG99_KLUMD].
- H2O + cardiolipin (1-18:0, 2-16:1, 3-16:0, 4-16:1) → H+ + monolysocardiolipin (2-16:1, 3-16:0, 4-16:1) + stearate in the mitochondrial membrane. CL (1-18:0, 2-16:1, 3-16:0, 4-16:1) phospholipase (1-position), mitochondrial membrane (EC 3.5.1.-), encoded by CLD1 [W0TBC3_KLUMD].
- H2O + cardiolipin (1-18:0, 2-16:1, 3-16:0, 4-16:1) → H+ + palmitate + monolysocardiolipin (1-18:0, 2-16:1, 4-16:1) in the mitochondrial membrane. CL (1-18:0, 2-16:1, 3-16:0, 4-16:1) phospholipase (3-position), mitochondrial membrane (EC 3.5.1.-), encoded by CLD1 [W0TBC3_KLUMD].
- CDP-diacylglycerol (1-18:1, 2-16:1) + phosphatidylglycerol (1-16:0, 2-16:1) → H+ + CMP + cardiolipin (1-18:1, 2-16:1, 3-16:0, 4-16:1) in the mitochondrial membrane. CL synthase (1-18:1, 2-16:1, 3-16:0, 4-16:1), mitochondrial membrane (EC 2.7.8.41), encoded by CRD1 [W0TG99_KLUMD].
- CDP-diacylglycerol (1-16:0, 2-18:1) + phosphatidylglycerol (1-16:0, 2-16:1) → H+ + CMP + cardiolipin (1-16:0, 2-18:1, 3-16:0, 4-16:1) in the mitochondrial membrane. CL synthase (1-16:0, 2-18:1, 3-16:0, 4-16:1), mitochondrial membrane (EC 2.7.8.41), encoded by CRD1 [W0TG99_KLUMD].
- H2O + cardiolipin (1-16:0, 2-18:1, 3-16:0, 4-16:1) → H+ + palmitate + monolysocardiolipin (2-18:1, 3-16:0, 4-16:1) in the mitochondrial membrane. CL (1-16:0, 2-18:1, 3-16:0, 4-16:1) phospholipase (1-position), mitochondrial membrane (EC 3.5.1.-), encoded by CLD1 [W0TBC3_KLUMD].
- H2O + cardiolipin (1-16:0, 2-18:1, 3-16:0, 4-16:1) → H+ + palmitate + monolysocardiolipin (1-16:0, 2-18:1, 4-16:1) in the mitochondrial membrane. CL (1-16:0, 2-18:1, 3-16:0, 4-16:1) phospholipase (3-position), mitochondrial membrane (EC 3.5.1.-), encoded by CLD1 [W0TBC3_KLUMD].
- CDP-diacylglycerol (1-16:1, 2-18:1) + phosphatidylglycerol (1-16:0, 2-16:1) → H+ + CMP + cardiolipin (1-16:1, 2-18:1, 3-16:0, 4-16:1) in the mitochondrial membrane. CL synthase (1-16:1, 2-18:1, 3-16:0, 4-16:1), mitochondrial membrane (EC 2.7.8.41), encoded by CRD1 [W0TG99_KLUMD].
- H2O + phosphatidylglycerol (1-16:0, 2-16:1) → H+ + glycerol 3-phosphate + diglyceride (1-16:0, 2-16:1) in the mitochondrial membrane. PG phospholipase C (1-16:0, 2-16:1), mitochondrial membrane (EC 3.1.4.-), encoded by PGC1 [W0TCM6_KLUMD].
- CDP-diacylglycerol (1-16:1, 2-16:1) + glycerol 3-phosphate → H+ + CMP + 3-(3-sn-phosphatidyl)-sn-glycerol 1-phosphate (1-16:1, 2-16:1) in the mitochondrial membrane. phosphatidylglycerolphosphate synthase (1-16:1, 2-16:1), mitochondrial membrane (EC 2.7.8.5), encoded by PGS1 [W0T5G3_KLUMD].
- 3-(3-sn-phosphatidyl)-sn-glycerol 1-phosphate (1-16:1, 2-16:1) + H2O → phosphate + phosphatidylglycerol (1-16:1, 2-16:1) in the mitochondrial membrane. PGP phosphatase (1-16:1, 2-16:1), mitochondrial membrane (EC 3.1.3.27), encoded by GEP4 [W0TCN2_KLUMD].
- CDP-diacylglycerol (1-16:0, 2-16:1) + phosphatidylglycerol (1-16:1, 2-16:1) → H+ + CMP + cardiolipin (1-16:0, 2-16:1, 3-16:1, 4-16:1) in the mitochondrial membrane. CL synthase (1-16:0, 2-16:1, 3-16:1, 4-16:1), mitochondrial membrane (EC 2.7.8.41), encoded by CRD1 [W0TG99_KLUMD].
- CDP-diacylglycerol (1-16:1, 2-16:1) + phosphatidylglycerol (1-16:1, 2-16:1) → H+ + CMP + cardiolipin (1-16:1, 2-16:1, 3-16:1, 4-16:1) in the mitochondrial membrane. CL synthase (1-16:1, 2-16:1, 3-16:1, 4-16:1), mitochondrial membrane (EC 2.7.8.41), encoded by CRD1 [W0TG99_KLUMD].
- CDP-diacylglycerol (1-18:0, 2-16:1) + phosphatidylglycerol (1-16:1, 2-16:1) → H+ + CMP + cardiolipin (1-18:0, 2-16:1, 3-16:1, 4-16:1) in the mitochondrial membrane. CL synthase (1-18:0, 2-16:1, 3-16:1, 4-16:1), mitochondrial membrane (EC 2.7.8.41), encoded by CRD1 [W0TG99_KLUMD].
- CDP-diacylglycerol (1-18:1, 2-16:1) + phosphatidylglycerol (1-16:1, 2-16:1) → H+ + CMP + cardiolipin (1-18:1, 2-16:1, 3-16:1, 4-16:1) in the mitochondrial membrane. CL synthase (1-18:1, 2-16:1, 3-16:1, 4-16:1), mitochondrial membrane (EC 2.7.8.41), encoded by CRD1 [W0TG99_KLUMD].
- CDP-diacylglycerol (1-16:0, 2-18:1) + phosphatidylglycerol (1-16:1, 2-16:1) → H+ + CMP + cardiolipin (1-16:0, 2-18:1, 3-16:1, 4-16:1) in the mitochondrial membrane. CL synthase (1-16:0, 2-18:1, 3-16:1, 4-16:1), mitochondrial membrane (EC 2.7.8.41), encoded by CRD1 [W0TG99_KLUMD].
- CDP-diacylglycerol (1-16:1, 2-18:1) + phosphatidylglycerol (1-16:1, 2-16:1) → H+ + CMP + cardiolipin (1-16:1, 2-18:1, 3-16:1, 4-16:1) in the mitochondrial membrane. CL synthase (1-16:1, 2-18:1, 3-16:1, 4-16:1), mitochondrial membrane (EC 2.7.8.41), encoded by CRD1 [W0TG99_KLUMD].
- H2O + phosphatidylglycerol (1-16:1, 2-16:1) → H+ + glycerol 3-phosphate + diglyceride (1-16:1, 2-16:1) in the mitochondrial membrane. PG phospholipase C (1-16:1, 2-16:1), mitochondrial membrane (EC 3.1.4.-), encoded by PGC1 [W0TCM6_KLUMD].
- CDP-diacylglycerol (1-18:0, 2-16:1) + glycerol 3-phosphate → H+ + CMP + 3-(3-sn-phosphatidyl)-sn-glycerol 1-phosphate (1-18:0, 2-16:1) in the mitochondrial membrane. phosphatidylglycerolphosphate synthase (1-18:0, 2-16:1), mitochondrial membrane (EC 2.7.8.5), encoded by PGS1 [W0T5G3_KLUMD].
- 3-(3-sn-phosphatidyl)-sn-glycerol 1-phosphate (1-18:0, 2-16:1) + H2O → phosphate + phosphatidylglycerol (1-18:0, 2-16:1) in the mitochondrial membrane. PGP phosphatase (1-18:0, 2-16:1), mitochondrial membrane (EC 3.1.3.27), encoded by GEP4 [W0TCN2_KLUMD].
- CDP-diacylglycerol (1-16:0, 2-16:1) + phosphatidylglycerol (1-18:0, 2-16:1) → H+ + CMP + cardiolipin (1-16:0, 2-16:1, 3-18:0, 4-16:1) in the mitochondrial membrane. CL synthase (1-16:0, 2-16:1, 3-18:0, 4-16:1), mitochondrial membrane (EC 2.7.8.41), encoded by CRD1 [W0TG99_KLUMD].
- H2O + cardiolipin (1-16:0, 2-16:1, 3-18:0, 4-16:1) → H+ + palmitate + monolysocardiolipin (2-16:1, 3-18:0, 4-16:1) in the mitochondrial membrane. CL (1-16:0, 2-16:1, 3-18:0, 4-16:1) phospholipase (1-position), mitochondrial membrane (EC 3.5.1.-), encoded by CLD1 [W0TBC3_KLUMD].
- H2O + cardiolipin (1-16:0, 2-16:1, 3-18:0, 4-16:1) → H+ + stearate + monolysocardiolipin (1-16:0, 2-16:1, 4-16:1) in the mitochondrial membrane. CL (1-16:0, 2-16:1, 3-18:0, 4-16:1) phospholipase (3-position), mitochondrial membrane (EC 3.5.1.-), encoded by CLD1 [W0TBC3_KLUMD].
- CDP-diacylglycerol (1-16:1, 2-16:1) + phosphatidylglycerol (1-18:0, 2-16:1) → H+ + CMP + cardiolipin (1-16:1, 2-16:1, 3-18:0, 4-16:1) in the mitochondrial membrane. CL synthase (1-16:1, 2-16:1, 3-18:0, 4-16:1), mitochondrial membrane (EC 2.7.8.41), encoded by CRD1 [W0TG99_KLUMD].
- CDP-diacylglycerol (1-18:0, 2-16:1) + phosphatidylglycerol (1-18:0, 2-16:1) → H+ + CMP + cardiolipin (1-18:0, 2-16:1, 3-18:0, 4-16:1) in the mitochondrial membrane. CL synthase (1-18:0, 2-16:1, 3-18:0, 4-16:1), mitochondrial membrane (EC 2.7.8.41), encoded by CRD1 [W0TG99_KLUMD].
- H2O + cardiolipin (1-18:0, 2-16:1, 3-18:0, 4-16:1) → H+ + monolysocardiolipin (2-16:1, 3-18:0, 4-16:1) + stearate in the mitochondrial membrane. CL (1-18:0, 2-16:1, 3-18:0, 4-16:1) phospholipase (1-position), mitochondrial membrane (EC 3.5.1.-), encoded by CLD1 [W0TBC3_KLUMD].
- H2O + cardiolipin (1-18:0, 2-16:1, 3-18:0, 4-16:1) → H+ + stearate + monolysocardiolipin (1-18:0, 2-16:1, 4-16:1) in the mitochondrial membrane. CL (1-18:0, 2-16:1, 3-18:0, 4-16:1) phospholipase (3-position), mitochondrial membrane (EC 3.5.1.-), encoded by CLD1 [W0TBC3_KLUMD].
- CDP-diacylglycerol (1-18:1, 2-16:1) + phosphatidylglycerol (1-18:0, 2-16:1) → H+ + CMP + cardiolipin (1-18:1, 2-16:1, 3-18:0, 4-16:1) in the mitochondrial membrane. CL synthase (1-18:1, 2-16:1, 3-18:0, 4-16:1), mitochondrial membrane (EC 2.7.8.41), encoded by CRD1 [W0TG99_KLUMD].
- CDP-diacylglycerol (1-16:0, 2-18:1) + phosphatidylglycerol (1-18:0, 2-16:1) → H+ + CMP + cardiolipin (1-16:0, 2-18:1, 3-18:0, 4-16:1) in the mitochondrial membrane. CL synthase (1-16:0, 2-18:1, 3-18:0, 4-16:1), mitochondrial membrane (EC 2.7.8.41), encoded by CRD1 [W0TG99_KLUMD].
- H2O + cardiolipin (1-16:0, 2-18:1, 3-18:0, 4-16:1) → H+ + palmitate + monolysocardiolipin (2-18:1, 3-18:0, 4-16:1) in the mitochondrial membrane. CL (1-16:0, 2-18:1, 3-18:0, 4-16:1) phospholipase (1-position), mitochondrial membrane (EC 3.5.1.-), encoded by CLD1 [W0TBC3_KLUMD].
- H2O + cardiolipin (1-16:0, 2-18:1, 3-18:0, 4-16:1) → H+ + stearate + monolysocardiolipin (1-16:0, 2-18:1, 4-16:1) in the mitochondrial membrane. CL (1-16:0, 2-18:1, 3-18:0, 4-16:1) phospholipase (3-position), mitochondrial membrane (EC 3.5.1.-), encoded by CLD1 [W0TBC3_KLUMD].
- CDP-diacylglycerol (1-16:1, 2-18:1) + phosphatidylglycerol (1-18:0, 2-16:1) → H+ + CMP + cardiolipin (1-16:1, 2-18:1, 3-18:0, 4-16:1) in the mitochondrial membrane. CL synthase (1-16:1, 2-18:1, 3-18:0, 4-16:1), mitochondrial membrane (EC 2.7.8.41), encoded by CRD1 [W0TG99_KLUMD].
- H2O + phosphatidylglycerol (1-18:0, 2-16:1) → H+ + glycerol 3-phosphate + diglyceride (1-18:0, 2-16:1) in the mitochondrial membrane. PG phospholipase C (1-18:0, 2-16:1), mitochondrial membrane (EC 3.1.4.-), encoded by PGC1 [W0TCM6_KLUMD].
- CDP-diacylglycerol (1-18:1, 2-16:1) + glycerol 3-phosphate → H+ + CMP + 3-(3-sn-phosphatidyl)-sn-glycerol 1-phosphate (1-18:1, 2-16:1) in the mitochondrial membrane. phosphatidylglycerolphosphate synthase (1-18:1, 2-16:1), mitochondrial membrane (EC 2.7.8.5), encoded by PGS1 [W0T5G3_KLUMD].
- 3-(3-sn-phosphatidyl)-sn-glycerol 1-phosphate (1-18:1, 2-16:1) + H2O → phosphate + phosphatidylglycerol (1-18:1, 2-16:1) in the mitochondrial membrane. PGP phosphatase (1-18:1, 2-16:1), mitochondrial membrane (EC 3.1.3.27), encoded by GEP4 [W0TCN2_KLUMD].
- CDP-diacylglycerol (1-16:0, 2-16:1) + phosphatidylglycerol (1-18:1, 2-16:1) → H+ + CMP + cardiolipin (1-16:0, 2-16:1, 3-18:1, 4-16:1) in the mitochondrial membrane. CL synthase (1-16:0, 2-16:1, 3-18:1, 4-16:1), mitochondrial membrane (EC 2.7.8.41), encoded by CRD1 [W0TG99_KLUMD].
- CDP-diacylglycerol (1-16:1, 2-16:1) + phosphatidylglycerol (1-18:1, 2-16:1) → H+ + CMP + cardiolipin (1-16:1, 2-16:1, 3-18:1, 4-16:1) in the mitochondrial membrane. CL synthase (1-16:1, 2-16:1, 3-18:1, 4-16:1), mitochondrial membrane (EC 2.7.8.41), encoded by CRD1 [W0TG99_KLUMD].
- CDP-diacylglycerol (1-18:0, 2-16:1) + phosphatidylglycerol (1-18:1, 2-16:1) → H+ + CMP + cardiolipin (1-18:0, 2-16:1, 3-18:1, 4-16:1) in the mitochondrial membrane. CL synthase (1-18:0, 2-16:1, 3-18:1, 4-16:1), mitochondrial membrane (EC 2.7.8.41), encoded by CRD1 [W0TG99_KLUMD].
- CDP-diacylglycerol (1-18:1, 2-16:1) + phosphatidylglycerol (1-18:1, 2-16:1) → H+ + CMP + cardiolipin (1-18:1, 2-16:1, 3-18:1, 4-16:1) in the mitochondrial membrane. CL synthase (1-18:1, 2-16:1, 3-18:1, 4-16:1), mitochondrial membrane (EC 2.7.8.41), encoded by CRD1 [W0TG99_KLUMD].
- CDP-diacylglycerol (1-16:0, 2-18:1) + phosphatidylglycerol (1-18:1, 2-16:1) → H+ + CMP + cardiolipin (1-16:0, 2-18:1, 3-18:1, 4-16:1) in the mitochondrial membrane. CL synthase (1-16:0, 2-18:1, 3-18:1, 4-16:1), mitochondrial membrane (EC 2.7.8.41), encoded by CRD1 [W0TG99_KLUMD].
- CDP-diacylglycerol (1-16:1, 2-18:1) + phosphatidylglycerol (1-18:1, 2-16:1) → H+ + CMP + cardiolipin (1-16:1, 2-18:1, 3-18:1, 4-16:1) in the mitochondrial membrane. CL synthase (1-16:1, 2-18:1, 3-18:1, 4-16:1), mitochondrial membrane (EC 2.7.8.41), encoded by CRD1 [W0TG99_KLUMD].
- H2O + phosphatidylglycerol (1-18:1, 2-16:1) → H+ + glycerol 3-phosphate + diglyceride (1-18:1, 2-16:1) in the mitochondrial membrane. PG phospholipase C (1-18:1, 2-16:1), mitochondrial membrane (EC 3.1.4.-), encoded by PGC1 [W0TCM6_KLUMD].
- CDP-diacylglycerol (1-16:0, 2-18:1) + glycerol 3-phosphate → H+ + CMP + 3-(3-sn-phosphatidyl)-sn-glycerol 1-phosphate (1-16:0, 2-18:1) in the mitochondrial membrane. phosphatidylglycerolphosphate synthase (1-16:0, 2-18:1), mitochondrial membrane (EC 2.7.8.5), encoded by PGS1 [W0T5G3_KLUMD].
- 3-(3-sn-phosphatidyl)-sn-glycerol 1-phosphate (1-16:0, 2-18:1) + H2O → phosphate + phosphatidylglycerol (1-16:0, 2-18:1) in the mitochondrial membrane. PGP phosphatase (1-16:0, 2-18:1), mitochondrial membrane (EC 3.1.3.27), encoded by GEP4 [W0TCN2_KLUMD].
- CDP-diacylglycerol (1-16:0, 2-16:1) + phosphatidylglycerol (1-16:0, 2-18:1) → H+ + CMP + cardiolipin (1-16:0, 2-16:1, 3-16:0, 4-18:1) in the mitochondrial membrane. CL synthase (1-16:0, 2-16:1, 3-16:0, 4-18:1), mitochondrial membrane (EC 2.7.8.41), encoded by CRD1 [W0TG99_KLUMD].
- H2O + cardiolipin (1-16:0, 2-16:1, 3-16:0, 4-18:1) → H+ + palmitate + monolysocardiolipin (2-16:1, 3-16:0, 4-18:1) in the mitochondrial membrane. CL (1-16:0, 2-16:1, 3-16:0, 4-18:1) phospholipase (1-position), mitochondrial membrane (EC 3.5.1.-), encoded by CLD1 [W0TBC3_KLUMD].
- H2O + cardiolipin (1-16:0, 2-16:1, 3-16:0, 4-18:1) → H+ + palmitate + monolysocardiolipin (1-16:0, 2-16:1, 4-18:1) in the mitochondrial membrane. CL (1-16:0, 2-16:1, 3-16:0, 4-18:1) phospholipase (3-position), mitochondrial membrane (EC 3.5.1.-), encoded by CLD1 [W0TBC3_KLUMD].
- CDP-diacylglycerol (1-16:1, 2-16:1) + phosphatidylglycerol (1-16:0, 2-18:1) → H+ + CMP + cardiolipin (1-16:1, 2-16:1, 3-16:0, 4-18:1) in the mitochondrial membrane. CL synthase (1-16:1, 2-16:1, 3-16:0, 4-18:1), mitochondrial membrane (EC 2.7.8.41), encoded by CRD1 [W0TG99_KLUMD].
- CDP-diacylglycerol (1-18:0, 2-16:1) + phosphatidylglycerol (1-16:0, 2-18:1) → H+ + CMP + cardiolipin (1-18:0, 2-16:1, 3-16:0, 4-18:1) in the mitochondrial membrane. CL synthase (1-18:0, 2-16:1, 3-16:0, 4-18:1), mitochondrial membrane (EC 2.7.8.41), encoded by CRD1 [W0TG99_KLUMD].
- H2O + cardiolipin (1-18:0, 2-16:1, 3-16:0, 4-18:1) → H+ + monolysocardiolipin (2-16:1, 3-16:0, 4-18:1) + stearate in the mitochondrial membrane. CL (1-18:0, 2-16:1, 3-16:0, 4-18:1) phospholipase (1-position), mitochondrial membrane (EC 3.5.1.-), encoded by CLD1 [W0TBC3_KLUMD].
- H2O + cardiolipin (1-18:0, 2-16:1, 3-16:0, 4-18:1) → H+ + palmitate + monolysocardiolipin (1-18:0, 2-16:1, 4-18:1) in the mitochondrial membrane. CL (1-18:0, 2-16:1, 3-16:0, 4-18:1) phospholipase (3-position), mitochondrial membrane (EC 3.5.1.-), encoded by CLD1 [W0TBC3_KLUMD].
- CDP-diacylglycerol (1-18:1, 2-16:1) + phosphatidylglycerol (1-16:0, 2-18:1) → H+ + CMP + cardiolipin (1-18:1, 2-16:1, 3-16:0, 4-18:1) in the mitochondrial membrane. CL synthase (1-18:1, 2-16:1, 3-16:0, 4-18:1), mitochondrial membrane (EC 2.7.8.41), encoded by CRD1 [W0TG99_KLUMD].
- CDP-diacylglycerol (1-16:0, 2-18:1) + phosphatidylglycerol (1-16:0, 2-18:1) → H+ + CMP + cardiolipin (1-16:0, 2-18:1, 3-16:0, 4-18:1) in the mitochondrial membrane. CL synthase (1-16:0, 2-18:1, 3-16:0, 4-18:1), mitochondrial membrane (EC 2.7.8.41), encoded by CRD1 [W0TG99_KLUMD].
- H2O + cardiolipin (1-16:0, 2-18:1, 3-16:0, 4-18:1) → H+ + palmitate + monolysocardiolipin (2-18:1, 3-16:0, 4-18:1) in the mitochondrial membrane. CL (1-16:0, 2-18:1, 3-16:0, 4-18:1) phospholipase (1-position), mitochondrial membrane (EC 3.5.1.-), encoded by CLD1 [W0TBC3_KLUMD].
- H2O + cardiolipin (1-16:0, 2-18:1, 3-16:0, 4-18:1) → H+ + palmitate + monolysocardiolipin (1-16:0, 2-18:1, 4-18:1) in the mitochondrial membrane. CL (1-16:0, 2-18:1, 3-16:0, 4-18:1) phospholipase (3-position), mitochondrial membrane (EC 3.5.1.-), encoded by CLD1 [W0TBC3_KLUMD].
- CDP-diacylglycerol (1-16:1, 2-18:1) + phosphatidylglycerol (1-16:0, 2-18:1) → H+ + CMP + cardiolipin (1-16:1, 2-18:1, 3-16:0, 4-18:1) in the mitochondrial membrane. CL synthase (1-16:1, 2-18:1, 3-16:0, 4-18:1), mitochondrial membrane (EC 2.7.8.41), encoded by CRD1 [W0TG99_KLUMD].
- H2O + phosphatidylglycerol (1-16:0, 2-18:1) → H+ + glycerol 3-phosphate + diglyceride (1-16:0, 2-18:1) in the mitochondrial membrane. PG phospholipase C (1-16:0, 2-18:1), mitochondrial membrane (EC 3.1.4.-), encoded by PGC1 [W0TCM6_KLUMD].
- CDP-diacylglycerol (1-16:1, 2-18:1) + glycerol 3-phosphate → H+ + CMP + 3-(3-sn-phosphatidyl)-sn-glycerol 1-phosphate (1-16:1, 2-18:1) in the mitochondrial membrane. phosphatidylglycerolphosphate synthase (1-16:1, 2-18:1), mitochondrial membrane (EC 2.7.8.5), encoded by PGS1 [W0T5G3_KLUMD].
- 3-(3-sn-phosphatidyl)-sn-glycerol 1-phosphate (1-16:1, 2-18:1) + H2O → phosphate + phosphatidylglycerol (1-16:1, 2-18:1) in the mitochondrial membrane. PGP phosphatase (1-16:1, 2-18:1), mitochondrial membrane (EC 3.1.3.27), encoded by GEP4 [W0TCN2_KLUMD].
- CDP-diacylglycerol (1-16:0, 2-16:1) + phosphatidylglycerol (1-16:1, 2-18:1) → H+ + CMP + cardiolipin (1-16:0, 2-16:1, 3-16:1, 4-18:1) in the mitochondrial membrane. CL synthase (1-16:0, 2-16:1, 3-16:1, 4-18:1), mitochondrial membrane (EC 2.7.8.41), encoded by CRD1 [W0TG99_KLUMD].
- CDP-diacylglycerol (1-16:1, 2-16:1) + phosphatidylglycerol (1-16:1, 2-18:1) → H+ + CMP + cardiolipin (1-16:1, 2-16:1, 3-16:1, 4-18:1) in the mitochondrial membrane. CL synthase (1-16:1, 2-16:1, 3-16:1, 4-18:1), mitochondrial membrane (EC 2.7.8.41), encoded by CRD1 [W0TG99_KLUMD].
- CDP-diacylglycerol (1-18:0, 2-16:1) + phosphatidylglycerol (1-16:1, 2-18:1) → H+ + CMP + cardiolipin (1-18:0, 2-16:1, 3-16:1, 4-18:1) in the mitochondrial membrane. CL synthase (1-18:0, 2-16:1, 3-16:1, 4-18:1), mitochondrial membrane (EC 2.7.8.41), encoded by CRD1 [W0TG99_KLUMD].
- CDP-diacylglycerol (1-18:1, 2-16:1) + phosphatidylglycerol (1-16:1, 2-18:1) → H+ + CMP + cardiolipin (1-18:1, 2-16:1, 3-16:1, 4-18:1) in the mitochondrial membrane. CL synthase (1-18:1, 2-16:1, 3-16:1, 4-18:1), mitochondrial membrane (EC 2.7.8.41), encoded by CRD1 [W0TG99_KLUMD].
- CDP-diacylglycerol (1-16:0, 2-18:1) + phosphatidylglycerol (1-16:1, 2-18:1) → H+ + CMP + cardiolipin (1-16:0, 2-18:1, 3-16:1, 4-18:1) in the mitochondrial membrane. CL synthase (1-16:0, 2-18:1, 3-16:1, 4-18:1), mitochondrial membrane (EC 2.7.8.41), encoded by CRD1 [W0TG99_KLUMD].
- CDP-diacylglycerol (1-16:1, 2-18:1) + phosphatidylglycerol (1-16:1, 2-18:1) → H+ + CMP + cardiolipin (1-16:1, 2-18:1, 3-16:1, 4-18:1) in the mitochondrial membrane. CL synthase (1-16:1, 2-18:1, 3-16:1, 4-18:1), mitochondrial membrane (EC 2.7.8.41), encoded by CRD1 [W0TG99_KLUMD].
- H2O + phosphatidylglycerol (1-16:1, 2-18:1) → H+ + glycerol 3-phosphate + diglyceride (1-16:1, 2-18:1) in the mitochondrial membrane. PG phospholipase C (1-16:1, 2-18:1), mitochondrial membrane (EC 3.1.4.-), encoded by PGC1 [W0TCM6_KLUMD].
- CTP + H+ + phosphatidate (1-16:1, 2-16:1) ⇌ diphosphate + CDP-diacylglycerol (1-16:1, 2-16:1) in the mitochondrial membrane. CDP-diacylglycerol synthase (1-16:1, 2-16:1), mitochondrial membrane (EC 2.7.7.41), encoded by CDS1 [W0TFG2_KLUMD].
- CTP + H+ + phosphatidate (1-18:0, 2-16:1) ⇌ diphosphate + CDP-diacylglycerol (1-18:0, 2-16:1) in the mitochondrial membrane. CDP-diacylglycerol synthase (1-18:0, 2-16:1), mitochondrial membrane (EC 2.7.7.41), encoded by CDS1 [W0TFG2_KLUMD].
- CTP + H+ + phosphatidate (1-18:1, 2-16:1) ⇌ diphosphate + CDP-diacylglycerol (1-18:1, 2-16:1) in the mitochondrial membrane. CDP-diacylglycerol synthase (1-18:1, 2-16:1), mitochondrial membrane (EC 2.7.7.41), encoded by CDS1 [W0TFG2_KLUMD].
- CTP + H+ + phosphatidate (1-16:0, 2-18:1) ⇌ diphosphate + CDP-diacylglycerol (1-16:0, 2-18:1) in the mitochondrial membrane. CDP-diacylglycerol synthase (1-16:0, 2-18:1), mitochondrial membrane (EC 2.7.7.41), encoded by CDS1 [W0TFG2_KLUMD].
- CTP + H+ + phosphatidate (1-16:1, 2-18:1) ⇌ diphosphate + CDP-diacylglycerol (1-16:1, 2-18:1) in the mitochondrial membrane. CDP-diacylglycerol synthase (1-16:1, 2-18:1), mitochondrial membrane (EC 2.7.7.41), encoded by CDS1 [W0TFG2_KLUMD].
- H+ + phosphatidyl-L-serine (1-16:0, 2-16:1) → CO2 + phosphatidylethanolamine (1-16:0, 2-16:1) in the mitochondrial membrane. PS decarboxylase (1-16:0, 2-16:1), mitochondrial membrane (EC 4.1.1.65), encoded by PSD1 [W0TAT2_KLUMD].
- H+ + phosphatidyl-L-serine (1-16:1, 2-16:1) → CO2 + phosphatidylethanolamine (1-16:1, 2-16:1) in the mitochondrial membrane. PS decarboxylase (1-16:1, 2-16:1), mitochondrial membrane (EC 4.1.1.65), encoded by PSD1 [W0TAT2_KLUMD].
- H+ + phosphatidyl-L-serine (1-18:0, 2-16:1) → CO2 + phosphatidylethanolamine (1-18:0, 2-16:1) in the mitochondrial membrane. PS decarboxylase (1-18:0, 2-16:1), mitochondrial membrane (EC 4.1.1.65), encoded by PSD1 [W0TAT2_KLUMD].
- H+ + phosphatidyl-L-serine (1-18:1, 2-16:1) → CO2 + phosphatidylethanolamine (1-18:1, 2-16:1) in the mitochondrial membrane. PS decarboxylase (1-18:1, 2-16:1), mitochondrial membrane (EC 4.1.1.65), encoded by PSD1 [W0TAT2_KLUMD].
- H+ + phosphatidyl-L-serine (1-16:0, 2-18:1) → CO2 + phosphatidylethanolamine (1-16:0, 2-18:1) in the mitochondrial membrane. PS decarboxylase (1-16:0, 2-18:1), mitochondrial membrane (EC 4.1.1.65), encoded by PSD1 [W0TAT2_KLUMD].
- H+ + phosphatidyl-L-serine (1-16:1, 2-18:1) → CO2 + phosphatidylethanolamine (1-16:1, 2-18:1) in the mitochondrial membrane. PS decarboxylase (1-16:1, 2-18:1), mitochondrial membrane (EC 4.1.1.65), encoded by PSD1 [W0TAT2_KLUMD].
- H+ + phosphatidyl-L-serine (1-18:0, 2-18:1) → CO2 + phosphatidylethanolamine (1-18:0, 2-18:1) in the mitochondrial membrane. PS decarboxylase (1-18:0, 2-18:1), mitochondrial membrane (EC 4.1.1.65), encoded by PSD1 [W0TAT2_KLUMD].
- H+ + phosphatidyl-L-serine (1-18:1, 2-18:1) → CO2 + phosphatidylethanolamine (1-18:1, 2-18:1) in the mitochondrial membrane. PS decarboxylase (1-18:1, 2-18:1), mitochondrial membrane (EC 4.1.1.65), encoded by PSD1 [W0TAT2_KLUMD].
- phosphatidyl-L-serine (1-16:0, 2-16:1) + H+ → CO2 + phosphatidylethanolamine (1-16:0, 2-16:1) in the Golgi membrane. PS decarboxylase (1-16:0, 2-16:1), Golgi membrane (EC 4.1.1.65), encoded by PSD2 [W0TBL5_KLUMD].
- H+ + phosphatidyl-L-serine (1-16:1, 2-16:1) → CO2 + phosphatidylethanolamine (1-16:1, 2-16:1) in the Golgi membrane. PS decarboxylase (1-16:1, 2-16:1), Golgi membrane (EC 4.1.1.65), encoded by PSD2 [W0TBL5_KLUMD].
- H+ + phosphatidyl-L-serine (1-18:0, 2-16:1) → CO2 + phosphatidylethanolamine (1-18:0, 2-16:1) in the Golgi membrane. PS decarboxylase (1-18:0, 2-16:1), Golgi membrane (EC 4.1.1.65), encoded by PSD2 [W0TBL5_KLUMD].
- H+ + phosphatidyl-L-serine (1-18:1, 2-16:1) → CO2 + phosphatidylethanolamine (1-18:1, 2-16:1) in the Golgi membrane. PS decarboxylase (1-18:1, 2-16:1), Golgi membrane (EC 4.1.1.65), encoded by PSD2 [W0TBL5_KLUMD].
- H+ + phosphatidyl-L-serine (1-16:0, 2-18:1) → CO2 + phosphatidylethanolamine (1-16:0, 2-18:1) in the Golgi membrane. PS decarboxylase (1-16:0, 2-18:1), Golgi membrane (EC 4.1.1.65), encoded by PSD2 [W0TBL5_KLUMD].
- H+ + phosphatidyl-L-serine (1-16:1, 2-18:1) → CO2 + phosphatidylethanolamine (1-16:1, 2-18:1) in the Golgi membrane. PS decarboxylase (1-16:1, 2-18:1), Golgi membrane (EC 4.1.1.65), encoded by PSD2 [W0TBL5_KLUMD].
- H+ + phosphatidyl-L-serine (1-18:0, 2-18:1) → CO2 + phosphatidylethanolamine (1-18:0, 2-18:1) in the Golgi membrane. PS decarboxylase (1-18:0, 2-18:1), Golgi membrane (EC 4.1.1.65), encoded by PSD2 [W0TBL5_KLUMD].
- H+ + phosphatidyl-L-serine (1-18:1, 2-18:1) → CO2 + phosphatidylethanolamine (1-18:1, 2-18:1) in the Golgi membrane. PS decarboxylase (1-18:1, 2-18:1), Golgi membrane (EC 4.1.1.65), encoded by PSD2 [W0TBL5_KLUMD].
- phosphatidyl-L-serine (1-16:0, 2-16:1) + H+ → CO2 + phosphatidylethanolamine (1-16:0, 2-16:1) in the vacuolar membrane. PS decarboxylase (1-16:0, 2-16:1), vacuolar membrane (EC 4.1.1.65), encoded by PSD2 [W0TBL5_KLUMD].
- H+ + phosphatidyl-L-serine (1-16:1, 2-16:1) → CO2 + phosphatidylethanolamine (1-16:1, 2-16:1) in the vacuolar membrane. PS decarboxylase (1-16:1, 2-16:1), vacuolar membrane (EC 4.1.1.65), encoded by PSD2 [W0TBL5_KLUMD].
- H+ + phosphatidyl-L-serine (1-18:0, 2-16:1) → CO2 + phosphatidylethanolamine (1-18:0, 2-16:1) in the vacuolar membrane. PS decarboxylase (1-18:0, 2-16:1), vacuolar membrane (EC 4.1.1.65), encoded by PSD2 [W0TBL5_KLUMD].
- H+ + phosphatidyl-L-serine (1-18:1, 2-16:1) → CO2 + phosphatidylethanolamine (1-18:1, 2-16:1) in the vacuolar membrane. PS decarboxylase (1-18:1, 2-16:1), vacuolar membrane (EC 4.1.1.65), encoded by PSD2 [W0TBL5_KLUMD].
- H+ + phosphatidyl-L-serine (1-16:0, 2-18:1) → CO2 + phosphatidylethanolamine (1-16:0, 2-18:1) in the vacuolar membrane. PS decarboxylase (1-16:0, 2-18:1), vacuolar membrane (EC 4.1.1.65), encoded by PSD2 [W0TBL5_KLUMD].